(S)-3-hydroxy-3-methylglutaryl-CoA degradation in Trichosporon asahii var. asahii CBS 8904

Class: Metabolic intermediate metabolism. Proteins placed by automatic annotation (unreviewed entries).

Sub-pathway: acetoacetate from (S)-3-hydroxy-3-methylglutaryl-CoA
Step 1 of 1: hydroxymethylglutaryl-CoA lyase (EC 4.1.3.4). Genes: A1Q2_06418 (K1WC72)
  (3S)-3-hydroxy-3-methylglutaryl-CoA = acetoacetate + acetyl-CoA [RHEA:24404]
